Pathway: Nicotinate and nicotinamide metabolism - Methanoculleus receptaculi
KEGG pathway mrc00760
Organism: Methanoculleus receptaculi (Prokaryotes > Archaea > Methanobacteriota > Methanoculleus)
Genes are placed on KEGG's reference pathway by orthology. The organism may not use every step.
Class: Metabolism > Metabolism of cofactors and vitamins

[NAD biosynthesis, aspartate => quinolinate => NAD (module M00115, partly present)]
1. L-Aspartate => Iminoaspartate. L-Aspartate + NAD+ <=> Iminoaspartate + NADH + H+ (R07410, EC 1.4.1.21). Catalysed by aspartate dehydrogenase: nadX (R6Y96_04815). Alternatively: L-Aspartate + NADP+ <=> Iminoaspartate + NADPH + H+ (R07407, EC 1.4.1.21). Catalysed by aspartate dehydrogenase: nadX.
2. Iminoaspartate => Quinolinate. Quinolinate + 2 H2O + Orthophosphate <=> Iminoaspartate + Glycerone phosphate (R04292, EC 2.5.1.72). Catalysed by quinolinate synthase: nadA (R6Y96_04810).
3. Quinolinate => Nicotinate D-ribonucleotide. Nicotinate D-ribonucleotide + Diphosphate + CO2 <=> Quinolinate + 5-Phospho-alpha-D-ribose 1-diphosphate (R03348, EC 2.4.2.19). Catalysed by nicotinate-nucleotide pyrophosphorylase (carboxylating): nadC (R6Y96_04805).
4. Nicotinate D-ribonucleotide <=> Deamino-NAD+. ATP + Nicotinate D-ribonucleotide <=> Diphosphate + Deamino-NAD+ (R03005, EC 2.7.7.1). Catalysed by nicotinamide-nucleotide adenylyltransferase: R6Y96_04465.
5. Deamino-NAD+ => NAD+. ATP + Deamino-NAD+ + L-Glutamine + H2O <=> AMP + Diphosphate + NAD+ + L-Glutamate (R00257, EC 6.3.5.1). Catalysed by NAD+ synthase (glutamine-hydrolysing): R6Y96_06725.

[Further reactions]
- Nicotinate D-ribonucleotide <=> Nicotinate. Nicotinate D-ribonucleotide + Diphosphate + ADP + Orthophosphate <=> Nicotinate + 5-Phospho-alpha-D-ribose 1-diphosphate + ATP + H2O + H+ (R01724, EC 6.3.4.21). Catalysed by nicotinate phosphoribosyltransferase: R6Y96_07505.
- Nicotinate D-ribonucleotide => Nicotinate D-ribonucleoside. Nicotinate D-ribonucleotide + H2O <=> Nicotinate D-ribonucleoside + Orthophosphate (R03346, EC 3.1.3.5). Catalysed by 5'/3'-nucleotidase: surE (R6Y96_05780).
- Nicotinamide D-ribonucleotide <=> NAD+. ATP + Nicotinamide D-ribonucleotide <=> Diphosphate + NAD+ (R00137, EC 2.7.7.1). Catalysed by nicotinamide-nucleotide adenylyltransferase: R6Y96_04465.
- NAD+ => NADP+. ATP + NAD+ <=> ADP + NADP+ (R00104, EC 2.7.1.23). Catalysed by NAD+ kinase: R6Y96_08230.
- Nicotinamide D-ribonucleotide => Nicotinamide-beta-riboside. Nicotinamide D-ribonucleotide + H2O <=> Nicotinamide-beta-riboside + Orthophosphate (R02323, EC 3.1.3.5). Catalysed by 5'/3'-nucleotidase: surE.
